L-isoleucine biosynthesis in Succinatimonas hippei YIT 12066

Class: Amino-acid biosynthesis. Proteins placed by automatic annotation (unreviewed entries).

Sub-pathway: 2-oxobutanoate from L-threonine
Step 1 of 1: threonine ammonia-lyase (EC 4.3.1.19). Genes: ilvA (HMPREF9444_00504, E8LII6)
  L-threonine = 2-oxobutanoate + NH4(+) [RHEA:22108]

Sub-pathway: L-isoleucine from 2-oxobutanoate
Step 1 of 4: acetolactate synthase (EC 2.2.1.6). Genes: ilvB (HMPREF9444_01622, E8LLK5), ilvN (HMPREF9444_01623, E8LLK6), ilvB (HMPREF9444_01625, E8LLK8), ilvN (HMPREF9444_01626, E8LLK9)
  2 pyruvate + H(+) = (2S)-2-acetolactate + CO2 [RHEA:25249]
Step 2 of 4: ketol-acid reductoisomerase (NADP(+)) (EC 1.1.1.86); ketol-acid reductoisomerase [NAD(P)(+)] (EC 1.1.1.383). Genes: ilvC (HMPREF9444_00125, E8LHG6)
  (2R)-2,3-dihydroxy-3-methylbutanoate + NADP(+) = (2S)-2-acetolactate + NADPH + H(+) [RHEA:22068]
  (2R,3R)-2,3-dihydroxy-3-methylpentanoate + NADP(+) = (S)-2-ethyl-2-hydroxy-3-oxobutanoate + NADPH + H(+) [RHEA:13493]
Step 3 of 4: dihydroxy-acid dehydratase (EC 4.2.1.9). Genes: ilvD (HMPREF9444_02153, E8LN00)
  (2R)-2,3-dihydroxy-3-methylbutanoate = 3-methyl-2-oxobutanoate + H2O [RHEA:24809]
Step 3 of 4: dihydroxy-acid dehydratase (EC 4.2.1.9). Genes: ilvD (HMPREF9444_00503, E8LII5)
  (2R,3R)-2,3-dihydroxy-3-methylpentanoate = (S)-3-methyl-2-oxopentanoate + H2O [RHEA:27694]
  (2R)-2,3-dihydroxy-3-methylbutanoate = 3-methyl-2-oxobutanoate + H2O [RHEA:24809]
Step 4 of 4: branched-chain-amino-acid transaminase (EC 2.6.1.42). Genes: ilvE (HMPREF9444_00502, E8LII4)
  L-isoleucine + 2-oxoglutarate = (S)-3-methyl-2-oxopentanoate + L-glutamate [RHEA:24801]
  L-valine + 2-oxoglutarate = 3-methyl-2-oxobutanoate + L-glutamate [RHEA:24813]
  L-leucine + 2-oxoglutarate = 4-methyl-2-oxopentanoate + L-glutamate [RHEA:18321]
